Guanine degradation in Roseovarius halotolerans

Class: Purine metabolism. Proteins placed by automatic annotation (unreviewed entries).

Sub-pathway: xanthine from guanine
Step 1 of 1: guanine deaminase (EC 3.5.4.3). Genes: guaD (ROH8110_02657, A0A1X6ZGP3)
  guanine + H2O + H(+) = xanthine + NH4(+) [RHEA:14665]
